Cytoskeleton organisation > microtubular network > microtubule dynamics > cortical microtubule organisation > regulatory protein (IPGA)
Musa acuminata, MapMan bin assignment (PLAZA 5.0)

Identifier: 20.1.5.4.3
Parent bin: Cytoskeleton organisation > microtubular network > microtubule dynamics > cortical microtubule organisation

Genes assigned to this bin (3):
- Ma08_g21080
- Ma10_g06710
- Ma10_g21640
